One subsystem of AGORA2 Hafnia paralvei FDAARGOS 158, a genome-scale metabolic model of Hafnia paralvei FDAARGOS 158, version 2.01: 17 reactions and 18 genes.
Reactions are grouped by the subsystem they have in other AGORA2 strains.

1. arabinose-5-phosphate isomerase, EC 5.3.1.13
   D-ribulose 5-phosphate(2-) <-> D-Arabinose 5-phosphate  (cytoplasm)
   Genes: Hafnia_paralvei_FDAARGOS_158__.RAST.CDS.1534

2. altronate hydrolase, EC 4.2.1.7
   D-Altronate -> 2-Dehydro-3-deoxy-D-gluconate + H2O  (cytoplasm)
   Genes: Hafnia_paralvei_FDAARGOS_158__.RAST.CDS.310

3. 2-dehydro-3-deoxygluconokinase, EC 2.7.1.178, 2.7.1.45
   2-Dehydro-3-deoxy-D-gluconate + ATP -> 2-Dehydro-3-deoxy-D-gluconate 6-phosphate + ADP + H+  (cytoplasm)
   Genes: Hafnia_paralvei_FDAARGOS_158__.RAST.CDS.1114

4. L-arabinose isomerase, EC 5.3.1.4
   L-arabinose <-> L-Ribulose  (cytoplasm)
   Genes: Hafnia_paralvei_FDAARGOS_158__.RAST.CDS.2994

5. glucuronate isomerase (D-glucuronate), EC 5.3.1.12
   D-glucuronate <-> D-Fructuronate  (cytoplasm)
   Genes: Hafnia_paralvei_FDAARGOS_158__.RAST.CDS.308

6. Mannonate oxidoreductase, EC 1.1.1.57
   D-Mannonate + NAD+ <-> D-Fructuronate + H+ + NADH  (cytoplasm)
   Genes: Hafnia_paralvei_FDAARGOS_158__.RAST.CDS.3691 or Hafnia_paralvei_FDAARGOS_158__.RAST.CDS.2144

7. glucuronate isomerase (D-galacturonate), EC 5.3.1.12
   D-Galacturonate <-> D-Tagaturonate  (cytoplasm)
   Genes: Hafnia_paralvei_FDAARGOS_158__.RAST.CDS.308

8. tagaturonate reductase, EC 1.1.1.58
   D-Altronate + NAD+ <-> H+ + NADH + D-Tagaturonate  (cytoplasm)
   Genes: Hafnia_paralvei_FDAARGOS_158__.RAST.CDS.309

9. 3-keto-L-gulonate 6-phosphate decarboxylase, EC 4.1.1.85
   3-keto-L-gulonate-6-phosphate + H+ -> CO2 + L-Xylulose 5-phosphate  (cytoplasm)
   Genes: Hafnia_paralvei_FDAARGOS_158__.RAST.CDS.1162

10. L-ribulose-5-phosphate 3-epimerase
   L-Ribulose 5-phosphate <-> L-Xylulose 5-phosphate  (cytoplasm)
   Genes: Hafnia_paralvei_FDAARGOS_158__.RAST.CDS.1161

11. Lacaldehyde reductase (R-propane-1,2-diol forming), NADPH, EC 1.1.1.21
   H+ + (R)-lactaldehyde + NADPH <-> (R)-propane-1,2-diol + NADP+  (cytoplasm)
   Genes: Hafnia_paralvei_FDAARGOS_158__.RAST.CDS.3373

12. D-mannonate hydrolyase, EC 4.2.1.8
   D-Mannonate -> 2-Dehydro-3-deoxy-D-gluconate + H2O  (cytoplasm)
   Genes: Hafnia_paralvei_FDAARGOS_158__.RAST.CDS.3690

13. L-ribulose-phosphate 4-epimerase, EC 5.1.3.4
   L-Ribulose 5-phosphate <-> D-xylulose 5-phosphate(2-)  (cytoplasm)
   Genes: Hafnia_paralvei_FDAARGOS_158__.RAST.CDS.2704 or Hafnia_paralvei_FDAARGOS_158__.RAST.CDS.1487 or Hafnia_paralvei_FDAARGOS_158__.RAST.CDS.4131

14. Rhamnulokinase, EC 2.7.1.5
   ATP + L-xylulose <-> ADP + H+ + L-Xylulose 1-phosphate  (cytoplasm)
   Genes: Hafnia_paralvei_FDAARGOS_158__.RAST.CDS.3956

15. xylose isomerase, EC 5.3.1.5
   aldehydo-D-xylose <-> D-xylulose  (cytoplasm)
   Genes: Hafnia_paralvei_FDAARGOS_158__.RAST.CDS.1046

16. 3-Dehydro-L-gulonate:NAD+ 2-oxidoreductase, EC 1.1.1.130
   3-dehydro-L-gulonate + NADP+ <-> (4R,5S)-4,5,6-trihydroxy-2,3-dioxohexanoate + H+ + NADPH  (cytoplasm)
   Genes: Hafnia_paralvei_FDAARGOS_158__.RAST.CDS.1480

17. 2,3 dioxo-L-gulonate reductase, EC 1.1.1.-
   (4R,5S)-4,5,6-trihydroxy-2,3-dioxohexanoate + H+ + NADH -> 3-dehydro-L-gulonate + NAD+  (cytoplasm)
   Genes: Hafnia_paralvei_FDAARGOS_158__.RAST.CDS.1480

Genes: Hafnia_paralvei_FDAARGOS_158__.RAST.CDS.1480, Hafnia_paralvei_FDAARGOS_158__.RAST.CDS.1534, Hafnia_paralvei_FDAARGOS_158__.RAST.CDS.310, Hafnia_paralvei_FDAARGOS_158__.RAST.CDS.2994, Hafnia_paralvei_FDAARGOS_158__.RAST.CDS.1114, Hafnia_paralvei_FDAARGOS_158__.RAST.CDS.308, Hafnia_paralvei_FDAARGOS_158__.RAST.CDS.1162, Hafnia_paralvei_FDAARGOS_158__.RAST.CDS.3373, Hafnia_paralvei_FDAARGOS_158__.RAST.CDS.3691, Hafnia_paralvei_FDAARGOS_158__.RAST.CDS.2144, Hafnia_paralvei_FDAARGOS_158__.RAST.CDS.3690, Hafnia_paralvei_FDAARGOS_158__.RAST.CDS.1161, Hafnia_paralvei_FDAARGOS_158__.RAST.CDS.2704, Hafnia_paralvei_FDAARGOS_158__.RAST.CDS.1487, Hafnia_paralvei_FDAARGOS_158__.RAST.CDS.4131, Hafnia_paralvei_FDAARGOS_158__.RAST.CDS.3956, Hafnia_paralvei_FDAARGOS_158__.RAST.CDS.309, Hafnia_paralvei_FDAARGOS_158__.RAST.CDS.1046

Subsystem: Pentose and glucuronate interconversions